A KEGG organism pathway
Organism: Tympanuchus pallidicinctus (lesser prairie-chicken) (Eukaryotes > Animals > Birds > Galliformes)
Derived from the reference map by orthology, which does not show that the pathway is active here.

[Reaction sequence 1]
(1) Propanoyl-CoA => (S)-Methylmalonyl-CoA. ATP + Propanoyl-CoA + HCO3- <=> ADP + Orthophosphate + (S)-Methylmalonyl-CoA (R01859, EC 6.4.1.3). Catalysed by propionyl-CoA carboxylase alpha subunit: PCCA (128092229); propionyl-CoA carboxylase beta subunit: PCCB (128082774).
(2) (S)-Methylmalonyl-CoA <=> (R)-Methylmalonyl-CoA. (R)-Methylmalonyl-CoA <=> (S)-Methylmalonyl-CoA (R02765, EC 5.1.99.1). Catalysed by methylmalonyl-CoA/ethylmalonyl-CoA epimerase: MCEE (128075529).
(3) (R)-Methylmalonyl-CoA <=> Succinyl-CoA (R00833, EC 5.4.99.2). Catalysed by methylmalonyl-CoA mutase: MMUT (128084867).

[Reaction sequence 2]
(1) L-Leucine <=> 4-Methyl-2-oxopentanoate. L-Leucine + 2-Oxoglutarate <=> 4-Methyl-2-oxopentanoate + L-Glutamate (R01090, EC 2.6.1.42). Catalysed by branched-chain amino acid aminotransferase: BCAT1 (128084578).
(2) 4-Methyl-2-oxopentanoate + Enzyme N6-(lipoyl)lysine => [Dihydrolipoyllysine-residue (2-methylpropanoyl)transferase] S-(3-methylbutanoyl)dihydrolipoyllysine. 4-Methyl-2-oxopentanoate + Thiamin diphosphate <=> 3-Methyl-1-hydroxybutyl-ThPP + CO2 (R07601, EC 1.2.4.4). Catalysed by 2-oxoisovalerate dehydrogenase E1 component subunit beta: BCKDHB (128087202). Then: 3-Methyl-1-hydroxybutyl-ThPP + Enzyme N6-(lipoyl)lysine <=> [Dihydrolipoyllysine-residue (2-methylpropanoyl)transferase] S-(3-methylbutanoyl)dihydrolipoyllysine + Thiamin diphosphate (R07602, EC 1.2.4.4). Catalysed by 2-oxoisovalerate dehydrogenase E1 component subunit beta: BCKDHB.
(3) [Dihydrolipoyllysine-residue (2-methylpropanoyl)transferase] S-(3-methylbutanoyl)dihydrolipoyllysine => 3-Methylbutanoyl-CoA + Enzyme N6-(dihydrolipoyl)lysine. 3-Methylbutanoyl-CoA + Enzyme N6-(dihydrolipoyl)lysine <=> CoA + [Dihydrolipoyllysine-residue (2-methylpropanoyl)transferase] S-(3-methylbutanoyl)dihydrolipoyllysine (R04097, EC 2.3.1.168). Catalysed by 2-oxoisovalerate dehydrogenase E2 component (dihydrolipoyl transacylase): DBT (128072110).
(4) Enzyme N6-(dihydrolipoyl)lysine => Enzyme N6-(lipoyl)lysine. Enzyme N6-(dihydrolipoyl)lysine + NAD+ <=> Enzyme N6-(lipoyl)lysine + NADH + H+ (R07618, EC 1.8.1.4). Catalysed by dihydrolipoyl dehydrogenase: DLD (128079680).
(5) From the product of step 3: 3-Methylbutanoyl-CoA => 3-Methylcrotonyl-CoA. 3-Methylbutanoyl-CoA + FAD <=> 3-Methylcrotonyl-CoA + FADH2 (R04095, EC 1.3.8.4). Catalysed by isovaleryl-CoA dehydrogenase: IVD (128086579).
(6) 3-Methylcrotonyl-CoA => 3-Methylglutaconyl-CoA. ATP + 3-Methylcrotonyl-CoA + HCO3- <=> ADP + Orthophosphate + 3-Methylglutaconyl-CoA (R04138, EC 6.4.1.4). Catalysed by 3-methylcrotonyl-CoA carboxylase alpha subunit: MCCC1 (128081840); 3-methylcrotonyl-CoA carboxylase beta subunit: 128072747, MCCC2 (128089745).
(7) 3-Methylglutaconyl-CoA <=> (S)-3-Hydroxy-3-methylglutaryl-CoA. (S)-3-Hydroxy-3-methylglutaryl-CoA <=> 3-Methylglutaconyl-CoA + H2O (R02085, EC 4.2.1.18). Catalysed by methylglutaconyl-CoA hydratase: AUH (128089511).
(8) (S)-3-Hydroxy-3-methylglutaryl-CoA => Acetoacetate. (S)-3-Hydroxy-3-methylglutaryl-CoA <=> Acetyl-CoA + Acetoacetate (R01360, EC 4.1.3.4). Catalysed by hydroxymethylglutaryl-CoA lyase: HMGCLL1 (128077575), HMGCL (128088315).

[Further reactions]
3-Methyl-2-oxobutanoic acid + Thiamin diphosphate => 2-Methyl-1-hydroxypropyl-ThPP. 3-Methyl-2-oxobutanoic acid + Thiamin diphosphate <=> 2-Methyl-1-hydroxypropyl-ThPP + CO2 (R07599, EC 1.2.4.4). Catalysed by 2-oxoisovalerate dehydrogenase E1 component subunit beta: BCKDHB.
2-Methyl-1-hydroxypropyl-ThPP + Enzyme N6-(lipoyl)lysine <=> [Dihydrolipoyllysine-residue (2-methylpropanoyl)transferase] S-(2-methylpropanoyl)dihydrolipoyllysine + Thiamin diphosphate (R07600, EC 1.2.4.4). Catalysed by 2-oxoisovalerate dehydrogenase E1 component subunit beta: BCKDHB.
(S)-3-Methyl-2-oxopentanoic acid + Thiamin diphosphate => 2-Methyl-1-hydroxybutyl-ThPP. (S)-3-Methyl-2-oxopentanoic acid + Thiamin diphosphate <=> 2-Methyl-1-hydroxybutyl-ThPP + CO2 (R07603, EC 1.2.4.4). Catalysed by 2-oxoisovalerate dehydrogenase E1 component subunit beta: BCKDHB.
Enzyme N6-(lipoyl)lysine + 2-Methyl-1-hydroxybutyl-ThPP => [Dihydrolipoyllysine-residue (2-methylpropanoyl)transferase] S-(2-methylbutanoyl)dihydrolipoyllysine + Thiamin diphosphate. 2-Methyl-1-hydroxybutyl-ThPP + Enzyme N6-(lipoyl)lysine <=> [Dihydrolipoyllysine-residue (2-methylpropanoyl)transferase] S-(2-methylbutanoyl)dihydrolipoyllysine + Thiamin diphosphate (R07604, EC 1.2.4.4). Catalysed by 2-oxoisovalerate dehydrogenase E1 component subunit beta: BCKDHB.
[Dihydrolipoyllysine-residue (2-methylpropanoyl)transferase] S-(2-methylbutanoyl)dihydrolipoyllysine => (S)-2-Methylbutanoyl-CoA + Enzyme N6-(dihydrolipoyl)lysine. (S)-2-Methylbutanoyl-CoA + Enzyme N6-(dihydrolipoyl)lysine <=> CoA + [Dihydrolipoyllysine-residue (2-methylpropanoyl)transferase] S-(2-methylbutanoyl)dihydrolipoyllysine (R03174, EC 2.3.1.168). Catalysed by 2-oxoisovalerate dehydrogenase E2 component (dihydrolipoyl transacylase): DBT.
(S)-2-Methylbutanoyl-CoA => 2-Methylbut-2-enoyl-CoA. (S)-2-Methylbutanoyl-CoA + Acceptor <=> 2-Methylbut-2-enoyl-CoA + Reduced acceptor (R03172, EC 1.3.8.1, 1.3.8.5). Catalysed by butyryl-CoA dehydrogenase: ACADS (128084144); short-chain 2-methylacyl-CoA dehydrogenase: ACADSB (128077640).
2-Methylbut-2-enoyl-CoA => (2S,3S)-3-Hydroxy-2-methylbutanoyl-CoA. (2S,3S)-3-Hydroxy-2-methylbutanoyl-CoA <=> 2-Methylbut-2-enoyl-CoA + H2O (R04204, EC 4.2.1.17). Catalysed by enoyl-CoA hydratase: ECHS1 (128077492); enoyl-CoA hydratase / 3-hydroxyacyl-CoA dehydrogenase / 3,2-trans-enoyl-CoA isomerase: EHHADH (128082767); enoyl-CoA hydratase / long-chain 3-hydroxyacyl-CoA dehydrogenase: HADHA (128084877).
(2S,3S)-3-Hydroxy-2-methylbutanoyl-CoA <=> 2-Methylacetoacetyl-CoA. (2S,3S)-3-Hydroxy-2-methylbutanoyl-CoA + NAD+ <=> 2-Methylacetoacetyl-CoA + NADH + H+ (R04203, EC 1.1.1.35). Catalysed by 3-hydroxyacyl-CoA dehydrogenase: HADH (128079994); enoyl-CoA hydratase / 3-hydroxyacyl-CoA dehydrogenase / 3,2-trans-enoyl-CoA isomerase: EHHADH.
2-Methylacetoacetyl-CoA => Propanoyl-CoA + Acetyl-CoA. Propanoyl-CoA + Acetyl-CoA <=> CoA + 2-Methylacetoacetyl-CoA (R00927, EC 2.3.1.16). Catalysed by acetyl-CoA acyltransferase 2: ACAA2 (128074326); acetyl-CoA acyltransferase: HADHB (128085408); acetyl-CoA acyltransferase 1: ACAA1 (128087325).
Acetyl-CoA <=> Acetoacetyl-CoA. 2 Acetyl-CoA <=> CoA + Acetoacetyl-CoA (R00238, EC 2.3.1.16, 2.3.1.9). Catalysed by acetyl-CoA C-acetyltransferase: ACAT1 (128074792), ACAT2 (128076590); acetyl-CoA acyltransferase 2: ACAA2; acetyl-CoA acyltransferase: HADHB; acetyl-CoA acyltransferase 1: ACAA1.
Acetyl-CoA + Acetoacetyl-CoA => (S)-3-Hydroxy-3-methylglutaryl-CoA. (S)-3-Hydroxy-3-methylglutaryl-CoA + CoA <=> Acetyl-CoA + H2O + Acetoacetyl-CoA (R01978, EC 2.3.3.10). Catalysed by hydroxymethylglutaryl-CoA synthase: HMGCS2 (128072251), HMGCS1 (128074477).
[Dihydrolipoyllysine-residue (2-methylpropanoyl)transferase] S-(2-methylpropanoyl)dihydrolipoyllysine => 2-Methylpropanoyl-CoA + Enzyme N6-(dihydrolipoyl)lysine. 2-Methylpropanoyl-CoA + Enzyme N6-(dihydrolipoyl)lysine <=> CoA + [Dihydrolipoyllysine-residue (2-methylpropanoyl)transferase] S-(2-methylpropanoyl)dihydrolipoyllysine (R02662, EC 2.3.1.168). Catalysed by 2-oxoisovalerate dehydrogenase E2 component (dihydrolipoyl transacylase): DBT.
2-Methylpropanoyl-CoA => 2-Methylprop-2-enoyl-CoA. 2-Methylpropanoyl-CoA + Acceptor <=> 2-Methylprop-2-enoyl-CoA + Reduced acceptor (R02661, EC 1.3.8.1, 1.3.8.5, 1.3.99.-). Catalysed by butyryl-CoA dehydrogenase: ACADS; short-chain 2-methylacyl-CoA dehydrogenase: ACADSB; isobutyryl-CoA dehydrogenase: ACAD8 (128087679).
2-Methylprop-2-enoyl-CoA => (S)-3-Hydroxyisobutyryl-CoA. 2-Methylprop-2-enoyl-CoA + H2O <=> (S)-3-Hydroxyisobutyryl-CoA (R04224, EC 4.2.1.17). Catalysed by enoyl-CoA hydratase: ECHS1; enoyl-CoA hydratase / 3-hydroxyacyl-CoA dehydrogenase / 3,2-trans-enoyl-CoA isomerase: EHHADH; enoyl-CoA hydratase / long-chain 3-hydroxyacyl-CoA dehydrogenase: HADHA.
(S)-3-Hydroxyisobutyryl-CoA => (S)-3-Hydroxyisobutyrate. (S)-3-Hydroxyisobutyryl-CoA + H2O <=> CoA + (S)-3-Hydroxyisobutyrate (R05064, EC 3.1.2.4). Catalysed by 3-hydroxyisobutyryl-CoA hydrolase: HIBCH (128077199).
(S)-3-Hydroxyisobutyrate <=> (S)-Methylmalonate semialdehyde. (S)-3-Hydroxyisobutyrate + NAD+ <=> (S)-Methylmalonate semialdehyde + NADH + H+ (R05066, EC 1.1.1.31). Catalysed by 3-hydroxyisobutyrate dehydrogenase: HIBADH (128087348).
(S)-Methylmalonate semialdehyde => Methylmalonate. (S)-Methylmalonate semialdehyde + NAD+ + H2O <=> Methylmalonate + NADH + H+ (R03869, EC 1.2.1.3). Catalysed by aldehyde dehydrogenase (NAD+): ALDH3A2 (128083716), ALDH2 (128084723); aldehyde dehydrogenase family 9 member A1: ALDH9A1 (128072499); aldehyde dehydrogenase family 7 member A1: ALDH7A1 (128089315).
Methylmalonate => (R)-Methylmalonyl-CoA. Methylmalonate + CoA + ATP <=> (R)-Methylmalonyl-CoA + AMP + Diphosphate (R03383, EC 6.2.1.-). Catalysed by malonyl-CoA/methylmalonyl-CoA synthetase: ACSF3 (128081983).
(S)-Methylmalonate semialdehyde => Methylmalonate. Methylmalonate + Hydrogen peroxide <=> (S)-Methylmalonate semialdehyde + Oxygen + H2O (R03871, EC 1.2.3.1). Catalysed by aldehyde oxidase: 128077316, AOX1 (128077325).
3-Methylcrotonyl-CoA <=> 3-Hydroxyisovaleryl-CoA. 3-Hydroxyisovaleryl-CoA <=> 3-Methylcrotonyl-CoA + H2O (R04137, EC 4.2.1.17). Catalysed by enoyl-CoA hydratase: ECHS1; enoyl-CoA hydratase / 3-hydroxyacyl-CoA dehydrogenase / 3,2-trans-enoyl-CoA isomerase: EHHADH; enoyl-CoA hydratase / long-chain 3-hydroxyacyl-CoA dehydrogenase: HADHA.
Acetoacetate <=> Acetoacetyl-CoA. Succinyl-CoA + Acetoacetate <=> Succinate + Acetoacetyl-CoA (R00410, EC 2.8.3.5). Catalysed by 3-oxoacid CoA-transferase: OXCT1 (128074480).
Acetoacetate => Acetoacetyl-CoA. ATP + Acetoacetate + CoA <=> AMP + Diphosphate + Acetoacetyl-CoA (R01357, EC 6.2.1.16). Catalysed by acetoacetyl-CoA synthetase: AACS (128084741).
L-Valine <=> 3-Methyl-2-oxobutanoic acid. L-Valine + 2-Oxoglutarate <=> 3-Methyl-2-oxobutanoic acid + L-Glutamate (R01214, EC 2.6.1.42). Catalysed by branched-chain amino acid aminotransferase: BCAT1.
(R)-3-Amino-2-methylpropanoate <=> 2-Methyl-3-oxopropanoate. (R)-3-Amino-2-methylpropanoate + Pyruvate <=> 2-Methyl-3-oxopropanoate + L-Alanine (R02050, EC 2.6.1.40). Catalysed by alanine-glyoxylate transaminase / (R)-3-amino-2-methylpropionate-pyruvate transaminase: AGXT2 (128074565).
2-Methyl-3-oxopropanoate => Propanoyl-CoA. 2-Methyl-3-oxopropanoate + CoA + NAD+ <=> Propanoyl-CoA + CO2 + NADH + H+ (R00922, EC 1.2.1.27). Catalysed by malonate-semialdehyde dehydrogenase (acetylating) / methylmalonate-semialdehyde dehydrogenase: ALDH6A1 (128086265).
L-Isoleucine => (S)-3-Methyl-2-oxopentanoic acid. L-Isoleucine + H2O + Oxygen <=> (S)-3-Methyl-2-oxopentanoic acid + Ammonia + Hydrogen peroxide (R02197, EC 1.4.3.2). Catalysed by L-amino-acid oxidase: IL4I1 (128075039).
L-Isoleucine <=> (S)-3-Methyl-2-oxopentanoic acid. L-Isoleucine + 2-Oxoglutarate <=> (S)-3-Methyl-2-oxopentanoic acid + L-Glutamate (R02199, EC 2.6.1.42). Catalysed by branched-chain amino acid aminotransferase: BCAT1.
L-3-Aminoisobutanoate <=> (S)-Methylmalonate semialdehyde. L-3-Aminoisobutanoate + 2-Oxoglutarate <=> (S)-Methylmalonate semialdehyde + L-Glutamate (R04188, EC 2.6.1.22). Catalysed by 4-aminobutyrate aminotransferase / (S)-3-amino-2-methylpropionate transaminase: ABAT (128079197).

This pathway is Valine, leucine and isoleucine degradation - Tympanuchus pallidicinctus (lesser prairie-chicken).
KEGG pathway tpai00280
Class: Metabolism > Amino acid metabolism

[Modules complete in this genome]
Propanoyl-CoA metabolism, propanoyl-CoA => succinyl-CoA (M00741)
